EMBL GEMs Desulfotomaculum reducens MI 1: Anaplerotic Reactions
Organism: Desulfotomaculum reducens MI 1
3 reactions and 4 genes.
The model file names no subsystems; reactions are grouped by the subsystem or pathway that their identifiers have in BiGG, VMH, KEGG or MetaCyc, so a group may be only a fragment of its pathway.

1. Malic enzyme (NADP), EC 1.1.1.40
   L-Malate + NADP+ => CO2 + NADPH + Pyruvate  (cytosol)
   Genes: WP_011879249.1

2. Inorganic diphosphatase, EC 3.6.1.1
   H2O + Diphosphate => H+ + 2 Phosphate  (cytosol)
   Genes: WP_011877539.1 or WP_011878099.1 or WP_011878420.1

3. Inorganic triphosphatase, EC 3.6.1.25
   H2O + Inorganic triphosphate => H+ + Phosphate + Diphosphate  (cytosol)
   Genes: WP_011877539.1 or WP_011878099.1

Genes: WP_011879249.1, WP_011877539.1, WP_011878099.1, WP_011878420.1